A KEGG organism pathway
Organism: Saccharomyces paradoxus (Eukaryotes > Fungi > Ascomycetes > Saccharomycetes)
Derived from the reference map by orthology, which does not show that the pathway is active here.

Interactions and regulation (reference wiring, genes placed by orthology)
* Key: -> activation, -| inhibition, => induced expression, =| repressed expression, --- binding, -+- dissociation, ..> indirect effect, -/- lost interaction, ... state change.
* SPAR_N00790 [RAD50] --- SPAR_M03400 [MRE11]

Genes
* SPAR_N00790: Rad50 [K10866; EC 3.6.-.-]
* SPAR_M03400: Mre11 [K10865]
* SPAR_D05570: Xrs2 [K10868]
* SPAR_B00240: Tel1 [K04728; EC 2.7.11.1]
* SPAR_D05520: Esc2 [K10881]
* SPAR_D02920: Rad55 [K10957]
* SPAR_D02270: Rad57 [K10958]
* SPAR_A00660: Rfa1 [K07466]
* SPAR_N00240: Rfa2 [K10739]
* SPAR_E01750: Rad51 [K04482]
* SPAR_M00960: Rad52 [K10873]
* SPAR_D01740: Rad59 [K10959]
* SPAR_G00880: Rad54 [K10875; EC 5.6.2.-]
* SPAR_B01760: Rdh54 [K10877; EC 5.6.2.-]
* SPAR_D01350: Pol3 [K02327; EC 2.7.7.7]
* SPAR_J01960: Pol31 [K02328]
* SPAR_J02250: Pol32 [K03504]
* SPAR_M03050: Sgs1 [K10901; EC 5.6.2.4]
* SPAR_L02630: Top3 [K03165; EC 5.6.2.1]
* SPAR_D05760: Mus81 [K08991; EC 3.1.22.-]
* SPAR_B02010: Mms4 [K10882; EC 3.1.22.-]

This pathway is Homologous recombination - Saccharomyces paradoxus.
KEGG pathway spao03440
Class: Genetic Information Processing > Replication and repair
